L-lysine biosynthesis via AAA pathway in Ogataea arabinofermentans

Class: Amino-acid biosynthesis. Proteins placed by automatic annotation (unreviewed entries).

Sub-pathway: L-alpha-aminoadipate from 2-oxoglutarate
Step 1 of 5: homocitrate synthase (EC 2.3.3.14). Genes: CANARDRAFT_27643 (A0A1E4T3X1), CANARDRAFT_193854 (A0A1E4T897)
  acetyl-CoA + 2-oxoglutarate + H2O = (2R)-homocitrate + CoA + H(+) [RHEA:12929]
Step 3 of 5: homoaconitate hydratase (EC 4.2.1.36). Genes: CANARDRAFT_173811 (A0A1E4T850)
  (2R,3S)-homoisocitrate = cis-homoaconitate + H2O [RHEA:15485]

Sub-pathway: L-lysine from L-alpha-aminoadipate (fungal route)
Step 1 of 3: L-aminoadipate-semialdehyde dehydrogenase (EC 1.2.1.31); L-2-aminoadipate reductase (EC 1.2.1.95). Genes: CANARDRAFT_197076 (A0A1E4T330)
  (S)-2-amino-6-oxohexanoate + NAD(+) + H2O = L-2-aminoadipate + NADH + 2 H(+) [RHEA:12308]
  (S)-2-amino-6-oxohexanoate + NADP(+) + H2O = L-2-aminoadipate + NADPH + 2 H(+) [RHEA:12304]
  (S)-2-amino-6-oxohexanoate + AMP + diphosphate + NADP(+) = L-2-aminoadipate + NADPH + ATP + H(+) [RHEA:46936]
Step 3 of 3: saccharopine dehydrogenase (NAD(+), L-lysine-forming) (EC 1.5.1.7). Genes: CANARDRAFT_203260 (A0A1E4SV85)
  L-saccharopine + NAD(+) + H2O = L-lysine + 2-oxoglutarate + NADH + H(+) [RHEA:12440]
